A KEGG organism pathway
Organism: Flavihumibacter rivuli (Prokaryotes > Bacteria > Bacteroidota > Flavihumibacter)
Derived from the reference map by orthology, which does not show that the pathway is active here.
Only part of this genome's gene assignments is listed here.

## Reactions
* 2,5-Dichloro-carboxymethylenebut-2-en-4-olide => 2,5-Dichloro-4-oxohex-2-enedioate. 2,5-Dichloro-carboxymethylenebut-2-en-4-olide + H2O <=> 2,5-Dichloro-4-oxohex-2-enedioate (R06835, EC 3.1.1.45). Catalysed by carboxymethylenebutenolidase: KJS94_07660.
* cis-2-Chloro-4-carboxymethylenebut-2-en-1,4-olide => 2-Chloromaleylacetate. cis-2-Chloro-4-carboxymethylenebut-2-en-1,4-olide + H2O <=> 2-Chloromaleylacetate (R05511, EC 3.1.1.45). Catalysed by carboxymethylenebutenolidase: KJS94_07660.
* trans-4-Carboxymethylenebut-2-en-4-olide => 2-Maleylacetate. trans-4-Carboxymethylenebut-2-en-4-olide + H2O <=> 2-Maleylacetate (R06838, EC 3.1.1.45). Catalysed by carboxymethylenebutenolidase: KJS94_07660.
* cis-4-Carboxymethylenebut-2-en-4-olide => 2-Maleylacetate. cis-4-Carboxymethylenebut-2-en-4-olide + H2O <=> 2-Maleylacetate (R03893, EC 3.1.1.45). Catalysed by carboxymethylenebutenolidase: KJS94_07660.
* Protoanemonin => cis-Acetylacrylate. Protoanemonin + H2O <=> cis-Acetylacrylate (R05510, EC 3.1.1.45). Catalysed by carboxymethylenebutenolidase: KJS94_07660.
* 2,3,5-Trichlorodienelactone => 2,3,5-Trichloromaleylacetate. 2,3,5-Trichlorodienelactone + H2O <=> 2,3,5-Trichloromaleylacetate (R09136, EC 3.1.1.45). Catalysed by carboxymethylenebutenolidase: KJS94_07660.

This pathway is Chlorocyclohexane and chlorobenzene degradation - Flavihumibacter rivuli.
KEGG pathway flv00361
Class: Metabolism > Xenobiotics biodegradation and metabolism
